# Protein modification > protein folding and quality control > protein folding catalyst activities > FKBP protein folding catalyst

Organism: Arabidopsis thaliana
Source: MapMan bin assignment (Mercator4 X4, Ensembl Plants 39)

Genes assigned to this bin (18):
AT3G60370, AT1G20810, AT4G26555, FKBP13, AT5G13410, AT1G18170, AT3G12340, AT1G73655, AT3G55520, ROF1, FKBP53, PAS1, PnsL4, AT5G48570, AT5G05420, AT2G43560, FKBP15-1, AT4G19830

Identifier: 18.13.5.2
Parent bin: Protein modification > protein folding and quality control > protein folding catalyst activities
